Pathway: Sulfur relay system - Yersinia aldovae
KEGG pathway yal04122
Organism: Yersinia aldovae (Prokaryotes > Bacteria > Enterobacteria > Yersinia)
The steps and any description are KEGG's general ones. This genome's genes are matched to them by orthology.
Class: Genetic Information Processing > Folding, sorting and degradation

Ubiquitin and ubiquitin-like proteins (Ubls) are signalling messengers that control many cellular functions, such as cell proliferation, apoptosis, and DNA repair. It is suggested that Ub-protein modification evolved from prokaryotic sulfurtransfer systems. Molybdenum cofactor (Moco) and thiamin are sulfur-containing cofactors whose biosynthesis includes a key sulfur transfer step that uses unique sulfur carrier proteins, MoaD and ThiS. Ubiquitin, MoaD, and ThiS are all structurally related proteins whose C-termini are activated through adenylation by homologous E1-like enzymes. s2T biosynthesis may share similar chemistry with Moco and thiamin synthesis. In Saccharomyces cerevisiae, Urm1 and Uba4 function as part of a ubl protein conjugation system, though they have sequence homology to bacterial sulfur-transfer enzymes and the ability to function in sulfur transfer.

[Interactions and regulation (reference wiring, genes placed by orthology)]
  iscS activates AT01_3883 [TST].
  iscS activates tusA.
  tusA activates tusD.
  tusD activates tusC and tusE.
  tusE activates trmU by binding.
  moaD binds moeB.
  moaD activates moaE.
  iscS activates moeB.
  dsrH activates tusC.
  iscS activates thiI.
  thiI binds AT01_2173 [thiF].
  thiS activates AT01_2173 [thiF].

[Genes]
  iscS (AT01_3529): cysteine desulfurase IscS [K04487; EC 2.8.1.7]
  AT01_3883: rhodanese-like domain protein [K01011; EC 2.8.1.1, 2.8.1.2]
  tusA (AT01_2253): sulfurtransferase tusA [K04085; EC 2.8.1.-]
  dsrH (AT01_2741): sulfur relay protein TusB/DsrH [K07237]
  tusC (AT01_2740): sulfur relay protein TusC/DsrF [K07236]
  tusD (AT01_2739): sulfurtransferase tusD [K07235; EC 2.8.1.-]
  tusE (AT01_923): sulfur relay, TusE/DsrC/DsvC family protein [K11179; EC 2.8.1.-]
  trmU (AT01_856): tRNA (5-methylaminomethyl-2-thiouridylate)-methyltransferase [K00566; EC 2.8.1.13]
  moaE (AT01_3861): molybdopterin synthase catalytic subunit [K03635; EC 2.8.1.12]
  moaA (AT01_3858): molybdenum cofactor biosynthesis protein A [K03639; EC 4.1.99.22]
  moaD (AT01_3860): molybdopterin converting factor, subunit 1 [K03636]
  moeB (AT01_3917): molybdopterin synthase sulfurylase MoeB [K21029; EC 2.7.7.80]
  moaC (AT01_3859): molybdenum cofactor biosynthesis protein C [K03637; EC 4.6.1.17]
  mog (AT01_3122): molybdopterin adenylyltransferase [K03831; EC 2.7.7.75]
  thiI (AT01_1472): tRNA sulfurtransferase ThiI [K03151; EC 2.8.1.4]
  thiS (AT01_2174): thiamine biosynthesis protein ThiS [K03154]
  AT01_2173: thiF family protein [K03148; EC 2.7.7.73]
